Caprolactam degradation - Citrobacter tructae
KEGG pathway citz00930
Organism: Citrobacter tructae (Prokaryotes > Bacteria > Enterobacteria > Citrobacter)
Projected from a reference pathway through KEGG orthologs, so not all of it need apply to this organism.
Only part of this genome's gene assignments is listed here.
Class: Metabolism > Xenobiotics biodegradation and metabolism

Reactions:
- 5-Carboxy-2-pentenoyl-CoA => (3S)-3-Hydroxyadipyl-CoA. 5-Carboxy-2-pentenoyl-CoA + H2O <=> (3S)-3-Hydroxyadipyl-CoA (R06942, EC 4.2.1.17). Catalysed by 3-hydroxyacyl-CoA dehydrogenase / enoyl-CoA hydratase / 3-hydroxybutyryl-CoA epimerase: fadJ (E4Z61_00725); 3-hydroxyacyl-CoA dehydrogenase / enoyl-CoA hydratase / 3-hydroxybutyryl-CoA epimerase / enoyl-CoA isomerase: fadB (E4Z61_16495).
- (3S)-3-Hydroxyadipyl-CoA => 3-Oxoadipyl-CoA. (3S)-3-Hydroxyadipyl-CoA + NAD+ <=> 3-Oxoadipyl-CoA + NADH + H+ (R06941, EC 1.1.1.35). Catalysed by 3-hydroxyacyl-CoA dehydrogenase / enoyl-CoA hydratase / 3-hydroxybutyryl-CoA epimerase: fadJ; 3-hydroxyacyl-CoA dehydrogenase / enoyl-CoA hydratase / 3-hydroxybutyryl-CoA epimerase / enoyl-CoA isomerase: fadB.
